# RNA polymerase - Candidatus Nitronauta litoralis
KEGG pathway nli03020
Organism: Candidatus Nitronauta litoralis (Prokaryotes > Bacteria > Nitrospinota > Nitronauta)
Projected from a reference pathway through KEGG orthologs, so not all of it need apply to this organism.
Only part of this genome's gene assignments is listed here.
Class: Genetic Information Processing > Transcription

[Genes]
  G3M70_07720: DNA-directed RNA polymerase subunit alpha [K03040; EC 2.7.7.6]
  rpoB (G3M70_07555): DNA-directed RNA polymerase subunit beta [K03043; EC 2.7.7.6]
  rpoC (G3M70_07560): DNA-directed RNA polymerase subunit beta' [K03046; EC 2.7.7.6]
  G3M70_12865: DNA-directed RNA polymerase subunit omega [K03060; EC 2.7.7.6]
